Pathway: O-Antigen nucleotide sugar biosynthesis - Fructilactobacillus hinvesii
KEGG pathway fhin00541
Organism: Fructilactobacillus hinvesii (Prokaryotes > Bacteria > Bacilli > Fructilactobacillus)
The steps and any description are KEGG's general ones. This genome's genes are matched to them by orthology.
Class: Metabolism > Glycan biosynthesis and metabolism

[Reactions]
D-Glucose 1-phosphate <=> UDP-glucose. UTP + D-Glucose 1-phosphate <=> Diphosphate + UDP-glucose (R00289, EC 2.7.7.9). Catalysed by UTP--glucose-1-phosphate uridylyltransferase: galU (M3M39_00745).
N-Acetyl-alpha-D-glucosamine 1-phosphate => UDP-N-acetyl-alpha-D-glucosamine. UTP + N-Acetyl-alpha-D-glucosamine 1-phosphate <=> Diphosphate + UDP-N-acetyl-alpha-D-glucosamine (R00416, EC 2.7.7.23). Catalysed by bifunctional UDP-N-acetylglucosamine pyrophosphorylase / glucosamine-1-phosphate N-acetyltransferase: glmU (M3M39_07330).

[Other genes on the map]
galE (M3M39_00530): UDP-glucose 4-epimerase GalE [K01784; EC 5.1.3.2]
glf (M3M39_00675): UDP-galactopyranose mutase [K01854; EC 5.4.99.9]
M3M39_02785: mannose-6-phosphate isomerase [K01809; EC 5.3.1.8]
